Organism: Corynebacterium glutamicum. Proteins placed by automatic annotation (unreviewed entries).

Sub-pathway: (S)-lactate from pyruvate
Step 1 of 1: L-lactate dehydrogenase (EC 1.1.1.27). Genes: ldhA (AUP69_07495, Q6F5A8)
  (S)-lactate + NAD(+) = pyruvate + NADH + H(+) [RHEA:23444]

Pathway: pyruvate fermentation to lactate (fermentation) in Corynebacterium glutamicum.
